A KEGG organism pathway
Organism: Blautia pseudococcoides (Prokaryotes > Bacteria > Clostridia > Blautia)
The steps and any description are KEGG's general ones. This genome's genes are matched to them by orthology.

Reactions:
  L-Aspartate => L-Asparagine. ATP + L-Aspartate + Ammonia <=> AMP + Diphosphate + L-Asparagine (R00483, EC 6.3.1.1). Catalysed by aspartate--ammonia ligase: A4V09_16260.
  L-Asparagine => L-Aspartate. L-Asparagine + H2O <=> L-Aspartate + Ammonia (R00485, EC 3.5.1.1). Catalysed by L-asparaginase: A4V09_17405.
  Dhurrin => (S)-4-Hydroxymandelonitrile. Dhurrin + H2O <=> (S)-4-Hydroxymandelonitrile + beta-D-Glucose (R10035, EC 3.2.1.21). Catalysed by beta-glucosidase: A4V09_02100, A4V09_09430, A4V09_16050, A4V09_16115, A4V09_21990, A4V09_22630; beta-glucosidase: A4V09_17960.
  Glycine <=> L-Serine. 5,10-Methylenetetrahydrofolate + Glycine + H2O <=> Tetrahydrofolate + L-Serine (R00945, EC 2.1.2.1). Catalysed by glycine hydroxymethyltransferase: A4V09_16325.
  Prunasin => Mandelonitrile. Prunasin + H2O <=> Mandelonitrile + D-Glucose (R02558, EC 3.2.1.21). Catalysed by beta-glucosidase: A4V09_02100, A4V09_09430, A4V09_16050, A4V09_16115, A4V09_21990, A4V09_22630; beta-glucosidase: A4V09_17960.
  Amygdalin => Prunasin. Prunasin + D-Glucose <=> Amygdalin + H2O (R02985, EC 3.2.1.21). Catalysed by beta-glucosidase: A4V09_02100, A4V09_09430, A4V09_16050, A4V09_16115, A4V09_21990, A4V09_22630; beta-glucosidase: A4V09_17960.
  Lotaustralin => (2R)-2-Hydroxy-2-methylbutanenitrile. Lotaustralin + H2O <=> (2R)-2-Hydroxy-2-methylbutanenitrile + beta-D-Glucose (R10039, EC 3.2.1.21). Catalysed by beta-glucosidase: A4V09_02100, A4V09_09430, A4V09_16050, A4V09_16115, A4V09_21990, A4V09_22630; beta-glucosidase: A4V09_17960.
  Linamarin => Acetone cyanohydrin. Linamarin + H2O <=> Acetone cyanohydrin + beta-D-Glucose (R10040, EC 3.2.1.21). Catalysed by beta-glucosidase: A4V09_02100, A4V09_09430, A4V09_16050, A4V09_16115, A4V09_21990, A4V09_22630; beta-glucosidase: A4V09_17960.

Name of this pathway: Cyanoamino acid metabolism - Blautia pseudococcoides
KEGG pathway byl00460
Class: Metabolism > Metabolism of other amino acids
